Organism: Malus domestica
Source: MapMan bin assignment (PLAZA 5.0)

Genes assigned to this bin (2):
- MD16G1236600
- MD13G1231800

MapMan bin: Cytoskeleton organisation > actin and tubulin folding > Prefoldin co-chaperone complex > component PFD1
Identifier: 20.3.2.1
Parent bin: Cytoskeleton organisation > actin and tubulin folding > Prefoldin co-chaperone complex
